EMBL GEMs Nodosilinea nodulosa PCC 7104: Transport, extracellular
Organism: Nodosilinea nodulosa PCC 7104
32 reactions and 20 genes.
The model file names no subsystems; reactions are grouped by the subsystem or pathway that their identifiers have in BiGG, VMH, KEGG or MetaCyc, so a group may be only a fragment of its pathway.

1. Acetaldehyde reversible transport (ACALDt)
   Acetaldehyde [extracellular space] <=> Acetaldehyde [cytosol]
   Genes: none (spontaneous)

2. Adenine transport in via proton symport (ADEt2)
   Adenine [extracellular space] + H+ [extracellular space] => Adenine [cytosol] + H+ [cytosol]
   Genes: WP_017296643.1

3. L alanine reversible transport via proton symport (ALAt2r)
   L-Alanine [extracellular space] + H+ [extracellular space] <=> L-Alanine [cytosol] + H+ [cytosol]
   Genes: WP_026072598.1

4. Alanine-Sodium symporter (ALAt4)
   L-Alanine [extracellular space] + Sodium [extracellular space] => L-Alanine [cytosol] + Sodium [cytosol]
   Genes: WP_026072598.1

5. L arganine reversible transport via proton symport (ARGt2r)
   L-Arginine [extracellular space] + H+ [extracellular space] => L-Arginine [cytosol] + H+ [cytosol]
   Genes: WP_017296984.1

6. ARGtiDF (ARGt5r)
   L-Arginine [extracellular space] <=> L-Arginine [cytosol]
   Genes: WP_017296984.1

7. Lysine/Cadaverine antiporter (CADVt)
   1,5-Diaminopentane [cytosol] + H+ [extracellular space] + L-Lysine [extracellular space] => H+ [cytosol] + L-Lysine [cytosol] + 1,5-Diaminopentane [extracellular space]

8. LYStiDF (LYSt5r)
   L-Lysine [extracellular space] <=> L-Lysine [cytosol]
   Genes: WP_017296984.1

9. Choline transport via proton symport (CHLt2)
   Choline [extracellular space] + H+ [extracellular space] <=> Choline [cytosol] + H+ [cytosol]
   Genes: WP_017301171.1

10. CO2 transporter via diffusion (CO2t)
   CO2 [extracellular space] <=> CO2 [cytosol]
   Genes: none (spontaneous)

11. Deoxyadenosine transport in via proton symport (DADNt2)
   Deoxyadenosine [extracellular space] + H+ [extracellular space] => Deoxyadenosine [cytosol] + H+ [cytosol]
   Genes: WP_017296942.1

12. Deoxycytidine transport in via proton symport (DCYTt2)
   Deoxycytidine [extracellular space] + H+ [extracellular space] => Deoxycytidine [cytosol] + H+ [cytosol]
   Genes: WP_017296942.1

13. Deoxyuridine transport in via proton symport (DURIt2)
   Deoxyuridine [extracellular space] + H+ [extracellular space] => Deoxyuridine [cytosol] + H+ [cytosol]
   Genes: WP_017296942.1

14. Glyceraldehyde facilitated diffusion (GLYALDt)
   D-Glyceraldehyde [extracellular space] <=> D-Glyceraldehyde [cytosol]
   Genes: WP_017300938.1

15. Glycerol transport via channel (GLYCt)
   Glycerol [cytosol] <=> Glycerol [extracellular space]
   Genes: WP_017300938.1

16. Glycine reversible transport via proton symport (GLYt2r)
   Glycine [extracellular space] + H+ [extracellular space] <=> Glycine [cytosol] + H+ [cytosol]
   Genes: WP_026072598.1

17. Guanine reversible transport via proton symport (GUAt2r)
   Guanine [extracellular space] + H+ [extracellular space] => Guanine [cytosol] + H+ [cytosol]
   Genes: WP_017296643.1 or WP_026072354.1

18. H2O transport via diffusion (H2Ot)
   H2O [extracellular space] <=> H2O [cytosol]
   Genes: WP_017300182.1 (can also be spontaneous)

19. H2St
   Hydrogen sulfide [extracellular space] <=> Hydrogen sulfide [cytosol]
   Genes: none (spontaneous)

20. Hypoxanthine reversible transport via proton symport (HXANt2r)
   H+ [extracellular space] + Hypoxanthine [extracellular space] => H+ [cytosol] + Hypoxanthine [cytosol]
   Genes: WP_026072354.1

21. Potassium reversible transport  via proton symport (Kt2r)
   H+ [extracellular space] + Potassium [extracellular space] => H+ [cytosol] + Potassium [cytosol]
   Genes: WP_017299017.1 or WP_017299080.1 or WP_017300360.1

22. Sodium proton antiporter  HNA is 11 (NAt3_1)
   Sodium [cytosol] + H+ [extracellular space] => H+ [cytosol] + Sodium [extracellular space]
   Genes: WP_017298693.1 or WP_017299537.1 or WP_040695221.1

23. Ammonia reversible transport (NH4t)
   Ammonium [extracellular space] <=> Ammonium [cytosol]
   Genes: WP_017300005.1 or WP_051158472.1 (can also be spontaneous)

24. NO transport (diffusion) (NOt)
   Nitric oxide [extracellular space] <=> Nitric oxide [cytosol]

25. O2 transport  diffusion (O2t)
   O2 [extracellular space] <=> O2 [cytosol]
   Genes: none (spontaneous)

26. Ornithine transport via diffusion (ORNt)
   Ornithine [extracellular space] <=> Ornithine [cytosol]
   Genes: WP_017296984.1

27. Phosphate reversible transport via symport (PIt2r)
   H+ [extracellular space] + Phosphate [extracellular space] <=> H+ [cytosol] + Phosphate [cytosol]
   Genes: WP_017301874.1

28. L proline reversible transport via proton symport (PROt2r)
   H+ [extracellular space] + L-Proline [extracellular space] <=> H+ [cytosol] + L-Proline [cytosol]
   Genes: WP_017298056.1

29. Na+/Proline-L symporter (PROt4)
   Sodium [extracellular space] + L-Proline [extracellular space] => Sodium [cytosol] + L-Proline [cytosol]
   Genes: WP_017298056.1 or WP_017298918.1

30. Spermidine transport out via proton antiport (SPMDt3)
   Spermidine [cytosol] + H+ [extracellular space] => H+ [cytosol] + Spermidine [extracellular space]
   Genes: WP_017299054.1

31. Urea transport via facilitate diffusion (UREAt)
   Urea [extracellular space] <=> Urea [cytosol]
   Genes: WP_017300938.1

32. Uridine transport in via proton symport (URIt2)
   H+ [extracellular space] + Uridine [extracellular space] => H+ [cytosol] + Uridine [cytosol]
   Genes: WP_017296942.1